MapMan bin: Carbohydrate metabolism > nucleotide sugar biosynthesis > UDP-D-galacturonic acid biosynthesis > salvage biosynthesis > galacturonokinase
Species: Zea mays
Database: MapMan bin assignment (MapMan store resource 537)
Identifier: 3.13.4.2.1
Parent bin: Carbohydrate metabolism > nucleotide sugar biosynthesis > UDP-D-galacturonic acid biosynthesis > salvage biosynthesis

Genes assigned to this bin (1):
- LOC100272872 (uncharacterized LOC100272872)
